Organism: Ferrimonas marina. Proteins placed by automatic annotation (unreviewed entries).

Other members. Genes: lspA (SAMN02745129_3037, A0A1M5VWK8)

Pathway: lipoprotein biosynthesis (signal peptide cleavage) (protein modification) in Ferrimonas marina.
